Pathway: Biosynthesis of various plant secondary metabolites - Rubrobacter tropicus
KEGG pathway rub00999
Organism: Rubrobacter tropicus (Prokaryotes > Bacteria > Actinomycetota > Rubrobacter)
Projected from a reference pathway through KEGG orthologs, so not all of it need apply to this organism.
Class: Metabolism > Biosynthesis of other secondary metabolites

[Reactions]
  L-Methionine => S-Adenosyl-L-methionine. Orthophosphate + Diphosphate + S-Adenosyl-L-methionine <=> ATP + L-Methionine + H2O (R00177, EC 2.5.1.6). Catalysed by S-adenosylmethionine synthetase: GBA63_10555.
  cis-beta-D-Glucosyl-2-hydroxycinnamate => cis-2-Hydroxycinnamate. cis-beta-D-Glucosyl-2-hydroxycinnamate + H2O <=> cis-2-Hydroxycinnamate + D-Glucose (R04998, EC 3.2.1.21). Catalysed by beta-glucosidase: GBA63_13125.
  3-Dehydroshikimate => 3,5-Dehydroshikimate. 3-Dehydroshikimate + NADP+ <=> 3,5-Dehydroshikimate + NADPH + H+ (R12885, EC 1.1.1.25). Catalysed by shikimate dehydrogenase: GBA63_17990.
